Carbohydrates and related molecules in Geodermatophilus amargosae DSM 46136
Subsystem of EMBL GEMs Geodermatophilus amargosae DSM 46136, a genome-scale metabolic model of Geodermatophilus amargosae DSM 46136. It holds 13 reactions and 5 genes.
The model file names no subsystems; reactions are grouped by the subsystem or pathway that their identifiers have in BiGG, VMH, KEGG or MetaCyc, so a group may be only a fragment of its pathway.

reaction | equation | compartment | EC | gene rule | PMID
ALDD3: Aldehyde dehydrogenase  propanal  NAD | H2O + Nicotinamide adenine dinucleotide + Propanal -> 2 H+ + Nicotinamide adenine dinucleotide - reduced + Propionate (n-C3:0) | cytosol | - | WP_093578358.1 | -
ALDD31_1: Aldehyde dehydrogenase  aminoacetaldehyde  NAD | H2O + Nicotinamide adenine dinucleotide + Aminoacetaldehyde -> Glycine + H+ + Nicotinamide adenine dinucleotide - reduced | cytosol | - | WP_093578358.1 | -
ALDD6: Aldehyde dehydrogenase  hexanal  NAD | H2O + Nicotinamide adenine dinucleotide + Hexanal -> 2 H+ + Hexanoate (n-C6:0) + Nicotinamide adenine dinucleotide - reduced | cytosol | 1.2.1.3, 1.2.1.36, 1.2.1.48 | WP_093578358.1 | -
ARABRr: Arabinose reductase | L-Arabinose + H+ + Nicotinamide adenine dinucleotide phosphate - reduced <-> Nicotinamide adenine dinucleotide phosphate + L Arabinitol | cytosol | 1.1.1.2, 1.1.1.21 | WP_093579308.1 | -
BG_CELLB: Beta glucosidase  cellobiose | H2O + Cellobiose -> 2 D-Glucose | extracellular space | 3.2.1.21, 3.2.1.74 | WP_093581139.1 | -
BG_MADG: Beta glucosidase  methyl alpha D glucoside | H2O + Alpha Methyl D glucoside -> D-Glucose + Methanol | extracellular space | 3.2.1.21 | WP_093581139.1 | -
BG_MBDG: Beta glucosidase | H2O + Beta Methylglucoside -> D-Glucose + Methanol | extracellular space | 3.2.1.21 | WP_093581139.1 | -
FORAMD | H2O + Formamide -> Formate + Ammonium | cytosol | 3.5.1.49 | - | -
GNKr: Gluconokinase | ATP + D Gluconate -> 6-Phospho-D-gluconate + ADP + H+ | cytosol | 2.7.1.12 | WP_093578603.1 | -
INSCR: Inositol catabolic reactions  lumped | ATP + 2-Inosose -> ADP + Dihydroxyacetone phosphate + 2 H+ + Malonate semialdehyde | cytosol | - | - | -
MCA: Methyl cis aconitase | 2-Methylcitrate <-> Methylisocitrate | cytosol | - | - | -
MLTG6: Maltodextrin glucosidase  dextrin | 2 H2O + Dextrin -> 2 D-Glucose | cytosol | - | WP_093579232.1 | -
PGMT_B: B phosphoglucomutase | Beta D glucose 6 phosphate <-> Beta D Glucose 1 phosphate | cytosol | 5.4.2.6 | - | -

Genes: WP_093578358.1, WP_093579308.1, WP_093581139.1, WP_093578603.1, WP_093579232.1